Organism: Streptomyces radiopugnans. Proteins placed by automatic annotation (unreviewed entries).

Other members. Genes: pafA (SAMN05216481_11518, A0A1H9IR53)

Pathway: protein pupylation (protein modification) in Streptomyces radiopugnans.
